Tricarboxylic acid cycle in Streptomyces griseomycini

Class: Carbohydrate metabolism. Proteins placed by automatic annotation (unreviewed entries).

Sub-pathway: isocitrate from oxaloacetate
Step 1 of 2: citrate synthase (unknown stereospecificity) (EC 2.3.3.16); citrate (Si)-synthase (EC 2.3.3.1). Genes: FHS37_002493 (A0A7W7LXU2), FHS37_005030 (A0A7W7PTG6)
  oxaloacetate + acetyl-CoA + H2O = citrate + CoA + H(+) [RHEA:16845]
Step 2 of 2: aconitate hydratase (EC 4.2.1.3). Genes: FHS37_002668 (A0A7W7PS41)
  citrate = D-threo-isocitrate [RHEA:10336]

Sub-pathway: succinyl-CoA from 2-oxoglutarate (dehydrogenase route)
Step 1 of 1: dihydrolipoyllysine-residue succinyltransferase (EC 2.3.1.61); oxoglutarate dehydrogenase (succinyl-transferring) (EC 1.2.4.2); 2-hydroxy-3-oxoadipate synthase (EC 2.2.1.5); 2-oxoglutarate decarboxylase (EC 4.1.1.71). Genes: FHS37_001029 (A0A7W7PP06)
  N(6)-[(R)-dihydrolipoyl]-L-lysyl-[protein] + succinyl-CoA = N(6)-[(R)-S(8)-succinyldihydrolipoyl]-L-lysyl-[protein] + CoA [RHEA:15213]
  N(6)-[(R)-lipoyl]-L-lysyl-[protein] + 2-oxoglutarate + H(+) = N(6)-[(R)-S(8)-succinyldihydrolipoyl]-L-lysyl-[protein] + CO2 [RHEA:12188]
  glyoxylate + 2-oxoglutarate + H(+) = 2-hydroxy-3-oxoadipate + CO2 [RHEA:14341]
  2-oxoglutarate + H(+) = succinate semialdehyde + CO2 [RHEA:10524]

Sub-pathway: succinate from succinyl-CoA (ligase route)
Step 1 of 1: succinate--CoA ligase (ADP-forming) (EC 6.2.1.5); succinate--CoA ligase (GDP-forming) (EC 6.2.1.4). Genes: sucD (FHS37_001477, A0A7W7LVY7), sucC (FHS37_001478, A0A7W7LXA1)
  succinate + ATP + CoA = succinyl-CoA + ADP + phosphate [RHEA:17661]
  GTP + succinate + CoA = succinyl-CoA + GDP + phosphate [RHEA:22120]

Sub-pathway: fumarate from succinate (eukaryal route)
Step 1 of 1: succinate dehydrogenase (EC 1.3.5.1). Genes: FHS37_001428 (A0A7W7LXE4)
  a quinone + succinate = fumarate + a quinol [RHEA:40523]

Sub-pathway: (S)-malate from fumarate
Step 1 of 1: fumarate hydratase (EC 4.2.1.2). Genes: fumC (FHS37_001236, A0A7W7LVY4)
  (S)-malate = fumarate + H2O [RHEA:12460]

Not placed at a step:
Other members. Genes: FHS37_002492 (A0A7W7LXT8), FHS37_004323 (A0A7W7PR73)
